Organism: Massilia psychrophila. Proteins placed by automatic annotation (unreviewed entries).

Member: acyl phosphate:glycerol-3-phosphate acyltransferase (EC 2.3.1.275). Genes: plsY (CR103_07490, A0A2G8T3E2)
  an acyl phosphate + sn-glycerol 3-phosphate = a 1-acyl-sn-glycero-3-phosphate + phosphate [RHEA:34075]
Member: phosphate acyltransferase (EC 2.3.1.274). Genes: plsX (CR103_15330, A0A2G8SYP6)
  a fatty acyl-[ACP] + phosphate = an acyl phosphate + holo-[ACP] [RHEA:42292]

Pathway: phospholipid metabolism (lipid metabolism) in Massilia psychrophila.
